FoF1-type ATP synthase in Aequoribacter fuscus IMCC3088

Genome GCF_009910365.1 (Gammaproteobacteria); 8 of 12 orthologous groups present.

- AtpA, FoF1-type ATP synthase, alpha subunit (COG0056; EC 7.1.2.2): EYZ66_RS14115 (WP_009575316.1, 514 aa)
- AtpD, FoF1-type ATP synthase, beta subunit (COG0055; EC 7.1.2.2): EYZ66_RS14105 (WP_009575314.1, 465 aa)
- AtpG, FoF1-type ATP synthase, gamma subunit (COG0224; EC 7.1.2.2): EYZ66_RS14110 (WP_040816332.1, 287 aa)
- AtpH, FoF1-type ATP synthase, delta subunit (COG0712; EC 7.1.2.2): EYZ66_RS14120 (WP_160195712.1, 178 aa)
- AtpC, FoF1-type ATP synthase, epsilon subunit (COG0355; EC 7.1.2.2): EYZ66_RS14100 (WP_009575313.1, 140 aa)
- AtpB, FoF1-type ATP synthase, membrane subunit a (COG0356; EC 7.1.2.2): EYZ66_RS14135 (WP_009575320.1, 292 aa)
- AtpF, FoF1-type ATP synthase, membrane subunit b or b' (COG0711; EC 7.1.2.2): EYZ66_RS14125 (WP_009575318.1, 157 aa)
- AtpE, FoF1-type ATP synthase, membrane subunit c/Archaeal/vacuolar-type H+-ATPase, subunit K (COG0636; EC 7.1.2.2): EYZ66_RS14130 (WP_009575319.1, 75 aa)
Not found in this genome: AtpI (COG3312), AtpZ (COG5336), Atp1 (COG5756), AtpR (COG5757)
